Entner-Doudoroff pathway in Porifericola rhodea NBRC 107748

Genome GCF_030506305.1 (Bacteroidota); 1 of 1 orthologous groups present.

- Eda, 2-keto-3-deoxy-6-phosphogluconate aldolase (COG0800; EC 4.1.2.14): PZB74_RS17460 (WP_302238449.1, 222 aa), PZB74_RS19575 (WP_302238854.1, 215 aa)
  2-dehydro-3-deoxy-6-phospho-D-gluconate = D-glyceraldehyde 3-phosphate + pyruvate
